MapMan bin: Phytohormone action > brassinosteroid > perception and signal transduction > receptor complex > signalling protein kinase (BSK)
Species: Amborella trichopoda
Database: MapMan bin assignment (PLAZA 5.0)
Identifier: 11.3.2.1.4
Parent bin: Phytohormone action > brassinosteroid > perception and signal transduction > receptor complex

Genes assigned to this bin (6):
- ATR0049G052
- ATR0618G157
- ATR0661G318
- ATR0680G210
- ATR0776G047
- ATR0776G102
